# Aminoacyl-tRNA biosynthesis - Corynebacterium pseudodiphtheriticum
KEGG pathway cpsp00970
Organism: Corynebacterium pseudodiphtheriticum (Prokaryotes > Bacteria > Actinomycetota > Corynebacterium)
Projected from a reference pathway through KEGG orthologs, so not all of it need apply to this organism.
Only part of this genome's gene assignments is listed here.
Class: Genetic Information Processing > Translation

Reactions:
  L-Tyrosine => L-Tyrosyl-tRNA(Tyr). ATP + L-Tyrosine + tRNA(Tyr) <=> AMP + Diphosphate + L-Tyrosyl-tRNA(Tyr) (R02918, EC 6.1.1.1). Catalysed by tyrosyl-tRNA synthetase: tyrS (L9H27_05010).
  L-Alanine => L-Alanyl-tRNA. ATP + L-Alanine + tRNA(Ala) <=> AMP + Diphosphate + L-Alanyl-tRNA (R03038, EC 6.1.1.7). Catalysed by alanyl-tRNA synthetase: alaS (L9H27_05800).
  L-Arginine => L-Arginyl-tRNA(Arg). ATP + L-Arginine + tRNA(Arg) <=> AMP + Diphosphate + L-Arginyl-tRNA(Arg) (R03646, EC 6.1.1.19). Catalysed by arginyl-tRNA synthetase: argS (L9H27_04250).
  L-Asparaginyl-tRNA(Asn) => L-Aspartyl-tRNA(Asn). L-Asparaginyl-tRNA(Asn) + L-Glutamate + Orthophosphate + ADP <=> L-Aspartyl-tRNA(Asn) + L-Glutamine + ATP + H2O (R04212, EC 6.3.5.6). Catalysed by aspartyl-tRNA(Asn)/glutamyl-tRNA(Gln) amidotransferase subunit A: gatA (L9H27_04510); aspartyl-tRNA(Asn)/glutamyl-tRNA(Gln) amidotransferase subunit B: gatB (L9H27_04530); aspartyl-tRNA(Asn)/glutamyl-tRNA(Gln) amidotransferase subunit C: gatC (L9H27_04505).
  L-Cysteine => L-Cysteinyl-tRNA(Cys). ATP + L-Cysteine + tRNA(Cys) <=> AMP + Diphosphate + L-Cysteinyl-tRNA(Cys) (R03650, EC 6.1.1.16). Catalysed by cysteinyl-tRNA synthetase: cysS (L9H27_01850).
  Glutaminyl-tRNA => L-Glutamyl-tRNA(Gln). Glutaminyl-tRNA + L-Glutamate + Orthophosphate + ADP <=> L-Glutamyl-tRNA(Gln) + L-Glutamine + ATP + H2O (R03905, EC 6.3.5.7). Catalysed by aspartyl-tRNA(Asn)/glutamyl-tRNA(Gln) amidotransferase subunit A: gatA; aspartyl-tRNA(Asn)/glutamyl-tRNA(Gln) amidotransferase subunit B: gatB; aspartyl-tRNA(Asn)/glutamyl-tRNA(Gln) amidotransferase subunit C: gatC.
  Glycine => Glycyl-tRNA(Gly). ATP + Glycine + tRNA(Gly) <=> AMP + Diphosphate + Glycyl-tRNA(Gly) (R03654, EC 6.1.1.14). Catalysed by glycyl-tRNA synthetase: L9H27_07770.
  L-Histidine => L-Histidyl-tRNA(His). ATP + L-Histidine + tRNA(His) <=> AMP + Diphosphate + L-Histidyl-tRNA(His) (R03655, EC 6.1.1.21). Catalysed by histidyl-tRNA synthetase: hisS (L9H27_05825).
  L-Isoleucine => L-Isoleucyl-tRNA(Ile). ATP + L-Isoleucine + tRNA(Ile) <=> AMP + Diphosphate + L-Isoleucyl-tRNA(Ile) (R03656, EC 6.1.1.5). Catalysed by isoleucyl-tRNA synthetase: ileS (L9H27_07040).
  L-Leucine => L-Leucyl-tRNA. ATP + L-Leucine + tRNA(Leu) <=> AMP + Diphosphate + L-Leucyl-tRNA (R03657, EC 6.1.1.4). Catalysed by leucyl-tRNA synthetase: leuS (L9H27_10410).
  L-Lysine => L-Lysyl-tRNA. ATP + L-Lysine + tRNA(Lys) <=> AMP + Diphosphate + L-Lysyl-tRNA (R03658, EC 6.1.1.6). Catalysed by lysyl-tRNA synthetase, class II: lysS (L9H27_01760).
  L-Methionine => L-Methionyl-tRNA. ATP + L-Methionine + tRNA(Met) <=> AMP + Diphosphate + L-Methionyl-tRNA (R03659, EC 6.1.1.10). Catalysed by methionyl-tRNA synthetase: metG (L9H27_03585).
  L-Methionyl-tRNA + 10-Formyltetrahydrofolate <=> Tetrahydrofolate + N-Formylmethionyl-tRNA (R03940, EC 2.1.2.9). Catalysed by methionyl-tRNA formyltransferase: fmt (L9H27_05645).
  L-Phenylalanine => L-Phenylalanyl-tRNA(Phe). ATP + L-Phenylalanine + tRNA(Phe) <=> AMP + Diphosphate + L-Phenylalanyl-tRNA(Phe) (R03660, EC 6.1.1.20). Catalysed by phenylalanyl-tRNA synthetase alpha chain: pheS (L9H27_04940); phenylalanyl-tRNA synthetase beta chain: pheT (L9H27_04945).
  L-Proline => L-Prolyl-tRNA(Pro). ATP + L-Proline + tRNA(Pro) <=> AMP + Diphosphate + L-Prolyl-tRNA(Pro) (R03661, EC 6.1.1.15). Catalysed by prolyl-tRNA synthetase: L9H27_06365.
  L-Serine => L-Seryl-tRNA(Ser). ATP + L-Serine + tRNA(Ser) <=> AMP + Diphosphate + L-Seryl-tRNA(Ser) (R03662, EC 6.1.1.11). Catalysed by seryl-tRNA synthetase: serS (L9H27_09765).
  L-Threonine => L-Threonyl-tRNA(Thr). ATP + L-Threonine + tRNA(Thr) <=> AMP + Diphosphate + L-Threonyl-tRNA(Thr) (R03663, EC 6.1.1.3). Catalysed by threonyl-tRNA synthetase: thrS (L9H27_05930).
  L-Tryptophan => L-Tryptophanyl-tRNA(Trp). ATP + L-Tryptophan + tRNA(Trp) <=> AMP + Diphosphate + L-Tryptophanyl-tRNA(Trp) (R03664, EC 6.1.1.2). Catalysed by tryptophanyl-tRNA synthetase: trpS (L9H27_08115).
  L-Valine => L-Valyl-tRNA(Val). ATP + L-Valine + tRNA(Val) <=> AMP + Diphosphate + L-Valyl-tRNA(Val) (R03665, EC 6.1.1.9). Catalysed by valyl-tRNA synthetase: L9H27_02665.
  L-Aspartate => L-Aspartyl-tRNA(Asp). tRNA(Asp) + L-Aspartate + ATP <=> L-Aspartyl-tRNA(Asp) + Diphosphate + AMP (R05577, EC 6.1.1.12). Catalysed by aspartyl-tRNA synthetase: aspS (L9H27_05815).
  L-Glutamate => L-Glutamyl-tRNA(Glu). tRNA(Glu) + L-Glutamate + ATP <=> L-Glutamyl-tRNA(Glu) + Diphosphate + AMP (R05578, EC 6.1.1.17). Catalysed by glutamyl-tRNA synthetase: gluQRS (L9H27_01175), gltX (L9H27_04645).
  L-Serine => L-Seryl-tRNA(Sec). ATP + L-Serine + tRNA(Sec) <=> AMP + Diphosphate + L-Seryl-tRNA(Sec) (R08218, EC 6.1.1.11). Catalysed by seryl-tRNA synthetase: serS.
  L-Seryl-tRNA(Sec) => L-Selenocysteinyl-tRNA(Sec). L-Seryl-tRNA(Sec) + Selenophosphoric acid <=> L-Selenocysteinyl-tRNA(Sec) + Orthophosphate (R08219, EC 2.9.1.1). Catalysed by L-seryl-tRNA(Ser) seleniumtransferase: selA (L9H27_00760).

Other genes on the map:
  L9H27_08945: tRNA-Tyr [K14236]
